1,4-dihydroxy-2-naphthoate biosynthesis in Flavobacterium pectinovorum

Class: Quinol/quinone metabolism. Proteins placed by automatic annotation (unreviewed entries).

Sub-pathway: 1,4-dihydroxy-2-naphthoate from chorismate
Step 2 of 7: 2-succinyl-5-enolpyruvyl-6-hydroxy-3-cyclohexene-1-carboxylic-acid synthase (EC 2.2.1.9). Genes: menD (EAH81_19150, A0A502EJD1)
  isochorismate + 2-oxoglutarate + H(+) = 5-enolpyruvoyl-6-hydroxy-2-succinyl-cyclohex-3-ene-1-carboxylate + CO2 [RHEA:25593]
Step 6 of 7: 1,4-dihydroxy-2-naphthoyl-CoA synthase (EC 4.1.3.36). Genes: menB (EAH81_19130, A0A502EIM7)
  2-succinylbenzoyl-CoA + H(+) = 1,4-dihydroxy-2-naphthoyl-CoA + H2O [RHEA:26562]
